Hydrogen sulfide biosynthesis in Aerosticca soli

Class: Sulfur metabolism. Proteins placed by automatic annotation (unreviewed entries).

Sub-pathway: sulfite from sulfate
Step 1 of 3: sulfate adenylyltransferase (EC 2.7.7.4); adenylyl-sulfate kinase (EC 2.7.1.25). Genes: cysC (ALSL_0636, A0A2Z6E2K9), cysC (ALSL_1397, A0A2Z6E5R2)
  sulfate + ATP + H(+) = adenosine 5'-phosphosulfate + diphosphate [RHEA:18133]
  adenosine 5'-phosphosulfate + ATP = 3'-phosphoadenylyl sulfate + ADP + H(+) [RHEA:24152]
Step 3 of 3: phosphoadenylyl-sulfate reductase (thioredoxin) (EC 1.8.4.8). Genes: cysH (ALSL_0635, A0A2Z6E2Y2)
  [thioredoxin]-disulfide + sulfite + adenosine 3',5'-bisphosphate + 2 H(+) = [thioredoxin]-dithiol + 3'-phosphoadenylyl sulfate [RHEA:11724]

Sub-pathway: hydrogen sulfide from sulfite (NADPH route)
Step 1 of 1: assimilatory sulfite reductase (NADPH) (EC 1.8.1.2). Genes: ALSL_0633 (A0A2Z6E2L2), cysI (ALSL_0634, A0A2Z6E3H3)
  hydrogen sulfide + 3 NADP(+) + 3 H2O = sulfite + 3 NADPH + 4 H(+) [RHEA:13801]
